Gluconeogenesis in Paulinella micropora

Class: Carbohydrate biosynthesis. Proteins placed by automatic annotation (unreviewed entries).

Member: triose-phosphate isomerase (EC 5.3.1.1). Genes: tpi (PMYN1_Chma738, A0A5K7W6N2)
  D-glyceraldehyde 3-phosphate = dihydroxyacetone phosphate [RHEA:18585]
